Organism: Ktedonobacter racemifer DSM 44963. Proteins placed by automatic annotation (unreviewed entries).

Member: preQ1 synthase (EC 1.7.1.13). Genes: queF (Krac_2799, D6TZN5)
  7-aminomethyl-7-carbaguanine + 2 NADP(+) = 7-cyano-7-carbaguanine + 2 NADPH + 3 H(+) [RHEA:13409]
Member: tRNA-guanosine(34) preQ1 transglycosylase (EC 2.4.2.29). Genes: tgt (Krac_8666, D6TNK4)
  7-aminomethyl-7-carbaguanine + guanosine(34) in tRNA = 7-aminomethyl-7-carbaguanosine(34) in tRNA + guanine [RHEA:24104]
Member: S-adenosylmethionine:tRNA ribosyltransferase-isomerase (EC 2.4.99.17). Genes: queA (Krac_12611, D6THZ9)
  7-aminomethyl-7-carbaguanosine(34) in tRNA + S-adenosyl-L-methionine = epoxyqueuosine(34) in tRNA + adenine + L-methionine + 2 H(+) [RHEA:32155]

Pathway: tRNA-queuosine biosynthesis (trna modification) in Ktedonobacter racemifer DSM 44963.
